Nucleotide Salvage Pathway in Borrelia hispanica CRI
Subsystem of EMBL GEMs Borrelia hispanica CRI, a genome-scale metabolic model of Borrelia hispanica CRI. It holds 49 reactions and 21 genes.
The model file names no subsystems; reactions are grouped by the subsystem or pathway that their identifiers have in BiGG, VMH, KEGG or MetaCyc, so a group may be only a fragment of its pathway.

reaction | equation | compartment | EC | gene rule | PMID
Adenylate kinase | AMP + ATP <-> 2 ADP | cytosol | 2.7.4.3 | WP_038359647.1 | -
Adenosine kinase | Adenosine + ATP -> ADP + AMP + H+ | cytosol | 2.7.1.74 | WP_038359663.1 | -
AMP nucleosidase | AMP + H2O -> Adenine + Alpha-D-Ribose 5-phosphate | cytosol | 3.2.2.4 | - | -
Adenine deaminase | Adenine + H+ + H2O -> Hypoxanthine + Ammonium | cytosol | 3.5.4.2 | WP_024655196.1 | -
Hypoxanthine dehydrogenase | H2O + Hypoxanthine + NAD+ -> H+ + NADH + Xanthine | cytosol | 1.17.1.4 | - | -
Xanthine phosphoribosyltransferase | 5-Phospho-alpha-D-ribose 1-diphosphate + Xanthine -> Diphosphate + Xanthosine 5'-phosphate | cytosol | 2.4.2.8 | WP_024655681.1 | -
Hypoxanthine phosphoribosyltransferase (Hypoxanthine) | Hypoxanthine + 5-Phospho-alpha-D-ribose 1-diphosphate -> IMP + Diphosphate | cytosol | 2.4.2.8 | WP_024655395.1 or WP_024655681.1 | -
Adenine phosphoribosyltransferase | Adenine + 5-Phospho-alpha-D-ribose 1-diphosphate -> AMP + Diphosphate | cytosol | 2.4.2.8 | WP_024655025.1 | -
ATP amine hydrolysis (spontaneous) | ATP + H+ + H2O -> ITP + Ammonium | cytosol | 3.5.4.18 | none (spontaneous) | -
Nucleoside-triphosphatase (ITP) | H2O + ITP -> H+ + IDP + Phosphate | cytosol | 3.6.1.5 | WP_024655685.1 | -
Nucleoside triphosphate pyrophosphorylase (itp) | H2O + ITP -> H+ + IMP + Diphosphate | cytosol | 3.6.1.8 | WP_024655550.1 | -
Cytidylate kinase (CMP) | ATP + CMP <-> ADP + CDP | cytosol | 2.7.4.25 | WP_024655067.1 or WP_024655656.1 | -
Nucleoside-diphosphate kinase (ATP:CDP) | ATP + CDP <-> ADP + CTP | cytosol | 2.7.4.6 | WP_024655356.1 | -
Nucleoside-triphosphatase (CTP) | CTP + H2O -> CDP + H+ + Phosphate | cytosol | 3.6.1.5 | WP_024655685.1 | -
Pyruvate kinase(4) | CDP + H+ + Phosphoenolpyruvate -> CTP + Pyruvate | cytosol | 2.7.1.40 | WP_024655457.1 | -
Cytidylate kinase (dCMP) | ATP + DCMP <-> ADP + DCDP | cytosol | 2.7.4.25 | WP_024655067.1 or WP_024655656.1 | -
Nucleoside-diphosphate kinase (ATP:dCDP) | ATP + DCDP <-> ADP + DCTP | cytosol | 2.7.4.6 | WP_024655356.1 | -
Deoxyadenylate kinase | ATP + DAMP <-> ADP + DADP | cytosol | 2.7.4.3 | WP_038359647.1 or WP_084543202.1 | -
Nucleoside-diphosphate kinase (ATP:dADP) | ATP + DADP <-> ADP + DATP | cytosol | 2.7.4.6 | WP_024655356.1 | -
Deoxycytidine deaminase | Deoxycytidine + H+ + H2O -> Deoxyuridine + Ammonium | cytosol | 3.5.4.5 | WP_024654880.1 | -
Deoxyuridine kinase (ATP:Deoxyuridine) | ATP + Deoxyuridine -> ADP + DUMP + H+ | cytosol | 2.7.1.21 | - | -
Uridylate kinase (dUMP) | ATP + DUMP <-> ADP + DUDP | cytosol | 2.7.4.9 | WP_024654840.1 or WP_024655041.1 or WP_024655656.1 | -
Nucleoside-diphosphate kinase (ATP:dUDP) | ATP + DUDP <-> ADP + DUTP | cytosol | 2.7.4.6 | WP_024655356.1 | -
DUTP diphosphatase | DUTP + H2O -> DUMP + H+ + Diphosphate | cytosol | 3.6.1.23 | - | -
Diguanylate cyclase | 2 GTP -> 2 Diphosphate + Cyclic diguanosine monophosphate | cytosol | - | WP_024654838.1 or WP_024655398.1 or WP_024655445.1 | -
GTP amine hydrolysis (spontaneous) | GTP + H+ + H2O -> Ammonium + XTP | cytosol | - | none (spontaneous) | -
Nucleoside triphosphate pyrophosphorylase (xtp) | H2O + XTP -> H+ + Diphosphate + Xanthosine 5'-phosphate | cytosol | 3.6.1.66 | WP_024655550.1 | -
Guanine phosphoribosyltransferase | Guanine + 5-Phospho-alpha-D-ribose 1-diphosphate -> GMP + Diphosphate | cytosol | 2.4.2.8 | WP_024655025.1 or WP_024655395.1 or WP_024655681.1 | -
Guanylate kinase (GMP:ATP) | ATP + GMP <-> ADP + GDP | cytosol | 2.7.4.8 | - | -
Linear diguanylate phosphodiesterase | H2O + 5-Phosphoguanylyl(3->5)guanosine -> 2 GMP + H+ | cytosol | - | - | -
Nucleoside-diphosphate kinase (ATP:GDP) | ATP + GDP <-> ADP + GTP | cytosol | 2.7.4.6 | WP_024655356.1 | -
Nucleoside-diphosphate kinase (ATP:UDP) | ATP + UDP <-> ADP + UTP | cytosol | 2.7.4.6 | WP_024655356.1 | -
Nicotinate-nucleotide adenylyltransferase | ATP + H+ + Nicotinate D-ribonucleotide <-> Deamino-NAD+ + Diphosphate | cytosol | 2.7.7.18 | WP_024655030.1 | -
5'-nucleotidase (CMP) | CMP + H2O -> Cytidine + Phosphate | cytosol | 3.1.3.91 | - | -
Cytidine deaminase | Cytidine + H+ + H2O -> Ammonium + Uridine | cytosol | 3.5.4.5 | WP_024654880.1 | -
Uridine kinase  ATPUridine | ATP + Uridine -> ADP + H+ + UMP | cytosol | 2.7.1.48 | WP_024655763.1 | -
UMP kinase | ATP + UMP <-> ADP + UDP | cytosol | 2.7.4.4 | WP_024654840.1 or WP_024655067.1 or WP_024655656.1 | -
Uridine kinase (GTP:Uridine) | GTP + Uridine -> GDP + H+ + UMP | cytosol | 2.7.1.48 | WP_024655763.1 | -
ATP:cytidine 5'-phosphotransferase | ATP + Cytidine -> ADP + CMP + H+ | cytosol | 2.7.1.48 | WP_024655763.1 | -
Cytidine kinase (GTP) | Cytidine + GTP -> CMP + GDP + H+ | cytosol | 2.7.1.48 | WP_024655763.1 | -
Nucleoside-triphosphatase (GTP) | GTP + H2O -> GDP + H+ + Phosphate | cytosol | 3.6.5.6 | WP_024655685.1 | -
Pyruvate kinase(2) | H+ + Phosphoenolpyruvate + UDP -> Pyruvate + UTP | cytosol | 2.7.1.40 | WP_024655457.1 | -
Pyruvate kinase(3) | GDP + H+ + Phosphoenolpyruvate -> GTP + Pyruvate | cytosol | 2.7.1.40 | WP_024655457.1 | -
Ribonucleoside-diphosphate reductase (GDP) | GDP + Reduced thioredoxin -> DGDP + H2O + Oxidized thioredoxin | cytosol | 1.17.4.1 | - | -
Nucleoside-diphosphate kinase (ATP:dGDP) | ATP + DGDP <-> ADP + DGTP | cytosol | 2.7.4.6 | WP_024655356.1 | -
Ribonucleoside triphosphate reductase  GTP | GTP + Reduced thioredoxin -> DGTP + H2O + Oxidized thioredoxin | cytosol | 1.17.4.2 | - | -
Thymidine kinase (ATP:thymidine) | ATP + Thymidine -> ADP + DTMP + H+ | cytosol | 2.7.1.21 | WP_024655041.1 | -
DTMP kinase | ATP + DTMP <-> ADP + DTDP | cytosol | 2.7.4.9 | WP_024655041.1 | -
Nucleoside-diphosphate kinase (ATP:dTDP) | ATP + DTDP <-> ADP + DTTP | cytosol | 2.7.4.6 | WP_024655356.1 | -

Genes: WP_024655196.1, WP_038359647.1, WP_038359663.1, WP_024655025.1, WP_024654880.1, WP_024655763.1, WP_024655067.1, WP_024655656.1, WP_084543202.1, WP_024654838.1, WP_024655398.1, WP_024655445.1, WP_024655041.1, WP_024655395.1, WP_024655681.1, WP_024655356.1, WP_024655030.1, WP_024655685.1, WP_024655550.1, WP_024655457.1, WP_024654840.1